Polyketide sugar unit biosynthesis - Candidatus Fermentimicrarchaeum limneticum
KEGG pathway flt00523
Organism: Candidatus Fermentimicrarchaeum limneticum (Prokaryotes > Archaea > Microcaldota > Fermentimicrarchaeum)
The steps and any description are KEGG's general ones. This genome's genes are matched to them by orthology.
Class: Metabolism > Metabolism of terpenoids and polyketides

[dTDP-L-Rha biosynthesis, Glc-1P => dTDP-L-Rha (module M00793, partly present)]
1) D-Glucose 1-phosphate => dTDP-glucose. dTTP + D-Glucose 1-phosphate <=> Diphosphate + dTDP-glucose (R02328, EC 2.7.7.24). Catalysed by glucose-1-phosphate thymidylyltransferase: Sv326_1267; UDP-N-acetylglucosamine diphosphorylase / glucose-1-phosphate thymidylyltransferase / UDP-N-acetylgalactosamine diphosphorylase / glucosamine-1-phosphate N-acetyltransferase / galactosamine-1-phosphate N-acetyltransferase: Sv326_0194.
2) dTDP-glucose => dTDP-4-oxo-6-deoxy-D-glucose. dTDP-glucose <=> dTDP-4-oxo-6-deoxy-D-glucose + H2O (R06513, EC 4.2.1.46). Catalysed by dTDP-glucose 4,6-dehydratase: Sv326_1271.
3) dTDP-4-oxo-6-deoxy-D-glucose => dTDP-4-dehydro-beta-L-rhamnose. Reaction R06514. No gene is listed for this step.
4) dTDP-4-dehydro-beta-L-rhamnose => dTDP-L-rhamnose. dTDP-L-rhamnose + NADP+ <=> dTDP-4-dehydro-beta-L-rhamnose + NADPH + H+ (R02777, EC 1.1.1.133). Catalysed by dTDP-4-dehydrorhamnose reductase: Sv326_1269.

[Compounds on the reference map, across all species]
D-Glucose 1-phosphate; dTDP-4-dehydro-beta-L-rhamnose; dTDP-glucose; dTDP-6-deoxy-beta-L-talose; dTDP-L-rhamnose; dTDP-4-amino-4,6-dideoxy-D-glucose; dTDP-D-glucuronate; dTDP-3,4-dioxo-2,6-dideoxy-D-glucose; dTDP-D-fucose; dTDP-4-dimethylamino-4,6-dideoxy-5-C-methyl-D-allose; dTDP-4-oxo-5-C-methyl-L-rhamnose; dTDP-4-amino-4,6-dideoxy-5-C-methyl-D-allose; dTDP-4-oxo-6-deoxy-D-glucose; dTDP-3-oxo-6-deoxy-D-glucose; dTDP-3-oxo-4,6-dideoxy-D-glucose; dTDP-3-amino-3,4,6-trideoxy-D-glucose; dTDP-D-desosamine; dTDP-6-deoxy-D-allose; dTDP-3-methyl-4-oxo-2,6-dideoxy-L-allose; dTDP-L-mycarose; Maltol; dTDP-L-megosamine; dTDP-L-olivose; dTDP-L-oleandrose; dTDP-4-oxo-2,6-dideoxy-D-glucose; dTDP-3-amino-3,6-dideoxy-D-glucose; dTDP-4-oxo-6-deoxy-D-allose; dTDP-4-oxo-2,6-dideoxy-L-mannose; dTDP-4-oxo-2,6-dideoxy-D-allose; dTDP-D-mycaminose; dTDP-3-amino-2,3,6-trideoxy-4-keto-D-glucose; dTDP-5-dimethyl-L-lyxose; dTDP-3-oxo-2,6-dideoxy-D-glucose; dTDP-2,6-dideoxy-D-kanosamine; dTDP-D-angolosamine; dTDP-4-oxo-2,3,6-trideoxy-D-glucose; dTDP-4-amino-2,3,4,6-tetradeoxy-D-glucose; dTDP-D-forosamine; dTDP-3-methyl-4-oxo-2,6-dideoxy-D-glucose; dTDP-3-amino-3,6-dideoxy-alpha-D-galactopyranose; dTDP-3-dimethylamino-3,6-dideoxy-alpha-D-galactopyranose; dTDP-3-dehydro-6-deoxy-alpha-D-galactopyranose; dTDP-3-acetamido-3,6-dideoxy-alpha-D-galactopyranose; dTDP-alpha-D-fucofuranose; dTDP-3-O-methyl-4-oxo-2,6-dideoxy-L-mannose; dTDP-3-N,N-dimethylamino-2,3,6-trideoxy-4-keto-D-glucose; dTDP-3-N,N-dimethylamino-4-oxo-2,3,6-trideoxy-L-allose; dTDP-4-hydroxyamino-4,6-dideoxy-alpha-D-glucose; dTDP-4-deoxy-4-thio-alpha-D-digitoxose; dTDP-3-O-methyl-beta-L-rhamnose; dTDP-4-oxo-alpha-D-xylose; dTDP-4-oxo-2-deoxy-alpha-D-pentos-2-ene; dTDP-4-oxo-2-deoxy-beta-L-xylose; dTDP-4-amino-2,4-dideoxy-beta-L-xylose; dTDP-4-methylamino-2,4-dideoxy-beta-L-xylose; dTDP-4-ethylamino-3-O-methyl-2,4-dideoxy-L-threo-pentopyranose; dTDP-3-methyl-4-oxo-alpha-D-ribopyranose; dTDP-madurosamine

[Related pathways]
- Amino sugar and nucleotide sugar metabolism; Streptomycin biosynthesis
